Pyridoxal 5'-phosphate salvage in Rheinheimera nanhaiensis E407-8

Class: Cofactor metabolism. Proteins placed by automatic annotation (unreviewed entries).

Sub-pathway: pyridoxal 5'-phosphate from pyridoxine 5'-phosphate
Step 1 of 1: pyridoxal 5'-phosphate synthase (EC 1.4.3.5). Genes: pdxH (RNAN_3502, I1E2E9)
  pyridoxine 5'-phosphate + O2 = pyridoxal 5'-phosphate + H2O2 [RHEA:15149]
  pyridoxamine 5'-phosphate + O2 + H2O = pyridoxal 5'-phosphate + H2O2 + NH4(+) [RHEA:15817]
